Organism: Penicillium camemberti FM 013. Proteins placed by automatic annotation (unreviewed entries).

Other members. Genes: PCAMFM013_S001g001015 (A0A0G4NVH7), PCAMFM013_S003g000414 (A0A0G4P003), PCAMFM013_S004g000420 (A0A0G4P2E4), PCAMFM013_S007g000435 (A0A0G4P867), PCAMFM013_S008g000212 (A0A0G4P8Y7), PCAMFM013_S010g000269 (A0A0G4PC02), PCAMFM013_S011g000300 (A0A0G4PDA3), PCAMFM013_S012g000045 (A0A0G4PDS1), PCAMFM013_S057g000030 (A0A0G4PX15)

Pathway: L-arabinan degradation (glycan metabolism) in Penicillium camemberti FM 013.
